Organism: Marilutibacter maris. Proteins placed by automatic annotation (unreviewed entries).

Sub-pathway: phenylpyruvate from prephenate
Step 1 of 1: prephenate dehydratase (EC 4.2.1.51); chorismate mutase (EC 5.4.99.5). Genes: C9I47_1687 (A0A2U9T760)
  prephenate + H(+) = 3-phenylpyruvate + CO2 + H2O [RHEA:21648]
  chorismate = prephenate [RHEA:13897]

Pathway: L-phenylalanine biosynthesis (amino-acid biosynthesis) in Marilutibacter maris.
